One subsystem of EMBL GEMs Corynebacterium epidermidicanis DSM 45586, a genome-scale metabolic model of Corynebacterium epidermidicanis DSM 45586: 91 reactions and 75 genes.
The model file names no subsystems; reactions are grouped by the subsystem or pathway that their identifiers have in BiGG, VMH, KEGG or MetaCyc, so a group may be only a fragment of its pathway.

- 4-amino-4-deoxychorismate -> 4-Aminobenzoate + H+ + Pyruvate in the cytosol. 4-aminobenzoate synthase (EC 4.1.3.38), encoded by WP_047240849.1 or WP_083984508.1.
- 4-Aminobenzoate + 6-hydroxymethyl-dihydropterin pyrophosphate -> Dihydropteroate + Diphosphate in the cytosol. Dihydropteroate synthase (EC 2.5.1.15), encoded by WP_047240904.1.
- ATP + Dihydropteroate + L-Glutamate -> ADP + 7,8-Dihydrofolate + H+ + Phosphate in the cytosol. Dihydrofolate synthase (EC 6.3.2.17), encoded by WP_047240756.1.
- 7,8-Dihydrofolate + H+ + Nicotinamide adenine dinucleotide phosphate - reduced <-> Nicotinamide adenine dinucleotide phosphate + 5,6,7,8-Tetrahydrofolate in the cytosol. Dihydrofolate reductase (EC 1.5.1.3), encoded by WP_047239801.1.
- Glyceraldehyde 3-phosphate + H+ + Pyruvate -> CO2 + 1-deoxy-D-xylulose 5-phosphate in the cytosol. 1-deoxy-D-xylulose 5-phosphate synthase (EC 2.2.1.7), encoded by WP_047240355.1.
- 1-deoxy-D-xylulose 5-phosphate + H+ + Nicotinamide adenine dinucleotide phosphate - reduced -> 2-C-methyl-D-erythritol 4-phosphate + Nicotinamide adenine dinucleotide phosphate in the cytosol. 1-deoxy-D-xylulose reductoisomerase (EC 1.1.1.267), encoded by WP_047240445.1.
- 2-C-methyl-D-erythritol 4-phosphate + CTP + H+ -> 4-(cytidine 5'-diphospho)-2-C-methyl-D-erythritol + Diphosphate in the cytosol. 2-C-methyl-D-erythritol 4-phosphate cytidylyltransferase (EC 2.7.7.60), encoded by WP_047240887.1.
- 4-(cytidine 5'-diphospho)-2-C-methyl-D-erythritol + ATP -> 2-phospho-4-(cytidine 5'-diphospho)-2-C-methyl-D-erythritol + ADP + H+ in the cytosol. 4-(cytidine 5'-diphospho)-2-C-methyl-D-erythritol kinase (EC 2.7.1.148), encoded by WP_047239858.1.
- 2-phospho-4-(cytidine 5'-diphospho)-2-C-methyl-D-erythritol -> 2-C-methyl-D-erythritol 2,4-cyclodiphosphate + CMP in the cytosol. 2-C-methyl-D-erythritol 2,4-cyclodiphosphate synthase (EC 4.6.1.12), encoded by WP_047240886.1.
- 2-C-methyl-D-erythritol 2,4-cyclodiphosphate + Nicotinamide adenine dinucleotide - reduced -> 1-hydroxy-2-methyl-2-(E)-butenyl 4-diphosphate + H2O + Nicotinamide adenine dinucleotide in the cytosol. 2C-methyl-D-erythritol 2,4 cyclodiphosphate dehydratase, encoded by WP_047241421.1.
- H+ + 1-hydroxy-2-methyl-2-(E)-butenyl 4-diphosphate + Nicotinamide adenine dinucleotide - reduced -> Dimethylallyl diphosphate + H2O + Nicotinamide adenine dinucleotide in the cytosol. 1-hydroxy-2-methyl-2-(E)-butenyl 4-diphosphate reductase (dmpp) (EC 1.17.1.2), encoded by WP_047239917.1 or WP_047240104.1.
- Dimethylallyl diphosphate + Isopentenyl diphosphate -> Geranyl diphosphate + Diphosphate in the cytosol. Dimethylallyltranstransferase (EC 2.5.1.1), encoded by WP_047240546.1.
- Geranyl diphosphate + Isopentenyl diphosphate -> Farnesyl diphosphate + Diphosphate in the cytosol. Geranyltranstransferase (EC 2.5.1.10), encoded by WP_047239897.1.
- Farnesyl diphosphate + 5 Isopentenyl diphosphate -> All-trans-Octaprenyl diphosphate + 5 Diphosphate in the cytosol. Octaprenyl pyrophosphate synthase (EC 2.5.1.90), no gene assigned.
- 1,4-Dihydroxy-2-naphthoate + All-trans-Octaprenyl diphosphate -> 2-Demethylmenaquinone 8 + CO2 + H+ + Diphosphate in the cytosol. 1,4-dihydroxy-2-naphthoate octaprenyltransferase, encoded by WP_047239487.1.
- Isopentenyl diphosphate <-> Dimethylallyl diphosphate in the cytosol. Isopentenyl-diphosphate D-isomerase (EC 5.3.3.2), encoded by WP_047240645.1.
- H+ + 1-hydroxy-2-methyl-2-(E)-butenyl 4-diphosphate + Nicotinamide adenine dinucleotide - reduced -> H2O + Isopentenyl diphosphate + Nicotinamide adenine dinucleotide in the cytosol. 1-hydroxy-2-methyl-2-(E)-butenyl 4-diphosphate reductase (ipdp) (EC 1.17.1.2), encoded by WP_047239917.1 or WP_047240104.1.
- ATP + L-Cysteine + 1-deoxy-D-xylulose 5-phosphate + L-Tyrosine -> 4-Methyl-5-(2-phosphoethyl)-thiazole + L-Alanine + AMP + CO2 + H+ + H2O + Diphosphate + 4-Hydroxy-benzyl alcohol in the cytosol. Thiazole phosphate synthesis, encoded by WP_047241160.1 or WP_083984538.1.
- 2-Methyl-4-amino-5-hydroxymethylpyrimidine diphosphate + 4-Methyl-5-(2-phosphoethyl)-thiazole + H+ -> Diphosphate + Thiamin monophosphate in the cytosol. Thiamine-phosphate diphosphorylase (EC 2.5.1.3), encoded by WP_047241159.1.
- ATP + Thiamin monophosphate -> ADP + Thiamine diphosphate in the cytosol. Thiamine-phosphate kinase (EC 2.7.4.16), encoded by WP_047240081.1.
- 2-Oxoglutarate + H+ + Thiamine diphosphate -> CO2 + Succinate semialdehyde-thiamin diphosphate anion in the cytosol. 2-oxoglutarate decarboxylase (EC 4.1.1.71), encoded by WP_047239492.1.
- Isochorismate + Succinate semialdehyde-thiamin diphosphate anion -> 2-Succinyl-6-hydroxy-2,4-cyclohexadiene-1-carboxylate + Pyruvate + Thiamine diphosphate in the cytosol. 2-succinyl-6-hydroxy-2,4-cyclohexadiene 1-carboxylate synthase, encoded by WP_047239492.1.
- 2-Succinyl-6-hydroxy-2,4-cyclohexadiene-1-carboxylate -> H2O + O-Succinylbenzoate in the cytosol. O-succinylbenzoate-CoA synthase (EC 4.2.1.113), encoded by WP_083984485.1.
- ATP + Coenzyme A + O-Succinylbenzoate -> AMP + Diphosphate + O-Succinylbenzoyl-CoA in the cytosol. O-succinylbenzoate-CoA ligase (EC 6.2.1.26), encoded by WP_047239488.1 or WP_083984526.1.
- O-Succinylbenzoyl-CoA -> Coenzyme A + 1,4-Dihydroxy-2-naphthoate in the cytosol. Naphthoate synthase (EC 4.1.3.36), encoded by WP_047239489.1.
- H2O + Thiamine diphosphate -> H+ + Phosphate + Thiamin monophosphate in the cytosol. Thiamin pyrophosphatase (EC 3.6.1.15), encoded by WP_083984477.1.
- 2-Demethylmenaquinol 8 + S-Adenosyl-L-methionine -> S-Adenosyl-L-homocysteine + H+ + Menaquinol 8 in the cytosol. S-adenosylmethione:2-demthylmenaquinole methyltransferase (menaquinone 8) (EC 2.1.1.163), encoded by WP_047240103.1.
- L-Aspartate + O2 -> H+ + Hydrogen peroxide + Iminoaspartate in the cytosol. L-aspartate oxidase (EC 1.4.3.16), no gene assigned.
- Dihydroxyacetone phosphate + Iminoaspartate -> 2 H2O + Phosphate + Quinolinate in the cytosol. Quinolinate synthase (EC 2.5.1.72), encoded by WP_047240505.1.
- 2 H+ + 5-Phospho-alpha-D-ribose 1-diphosphate + Quinolinate -> CO2 + Nicotinate D-ribonucleotide + Diphosphate in the cytosol. Nicotinate-nucleotide diphosphorylase (carboxylating) (EC 2.4.2.19), encoded by WP_047240504.1.
- L-Cysteine + Dethiobiotin -> L-Alanine + Biotin + 2 H+ in the cytosol. Biotin synthase (ala-L producing), encoded by WP_047240508.1.
- Dethiobiotin + 2 Sulfur <-> Biotin + Hydrogen sulfide in the cytosol. Biotin synthase (EC 2.8.1.6), encoded by WP_047240508.1.
- ATP + Cobinamide + H+ <-> Adenosyl cobinamide + Inorganic triphosphate in the cytosol. Cobinamide adenyltransferase (EC 2.5.1.17), encoded by WP_047240430.1.
- ATP + Cob(I)alamin + H+ <-> Adenosylcobalamin + Inorganic triphosphate in the cytosol. Cob(I)alamin adenosyltransferase (EC 2.5.1.17), encoded by WP_047240430.1.
- ATP + Cobinamide + H2O -> Adenosyl cobinamide + Phosphate + Diphosphate in the cytosol. Cobinamide adenyltransferase, no gene assigned.
- ATP + Cob(I)alamin + H2O -> Adenosylcobalamin + Phosphate + Diphosphate in the cytosol. Cob(I)alamin adenosyltransferase (EC 2.5.1.17), no gene assigned.
- D-Ribulose 5-phosphate -> 3,4-dihydroxy-2-butanone 4-phosphate + Formate + H+ in the cytosol. 3,4-Dihydroxy-2-butanone-4-phosphate synthase (EC 4.1.99.12), no gene assigned.
- 4-(1-D-Ribitylamino)-5-aminouracil + 3,4-dihydroxy-2-butanone 4-phosphate -> 6,7-Dimethyl-8-(1-D-ribityl)lumazine + 2 H2O + Phosphate in the cytosol. Riboflavin synthase (EC 2.5.1.78), encoded by WP_047240284.1 and WP_047240285.1.
- 2 6,7-Dimethyl-8-(1-D-ribityl)lumazine -> 4-(1-D-Ribitylamino)-5-aminouracil + Riboflavin in the cytosol. Riboflavin synthase (EC 2.5.1.9), encoded by WP_047240284.1 and WP_047240285.1.
- ATP + Riboflavin -> ADP + FMN + H+ in the cytosol. Riboflavin kinase (EC 2.7.1.26), encoded by WP_047240226.1 or WP_083984512.1.
- ATP + FMN + H+ -> Flavin adenine dinucleotide oxidized + Diphosphate in the cytosol. FMN adenylyltransferase (EC 2.7.7.2), encoded by WP_083984512.1.
- FMN + H+ + Nicotinamide adenine dinucleotide - reduced -> Reduced FMN + Nicotinamide adenine dinucleotide in the cytosol. FMN reductase (EC 1.5.1.42), encoded by WP_047239357.1 or WP_047240327.1 or WP_047240674.1.
- FMN + H+ + Nicotinamide adenine dinucleotide phosphate - reduced -> Reduced FMN + Nicotinamide adenine dinucleotide phosphate in the cytosol. FMN reductase (EC 1.5.1.39), encoded by WP_047239357.1 or WP_047240327.1.
- D-Erythrose 4-phosphate + H2O + Nicotinamide adenine dinucleotide <-> 4-Phospho-D-erythronate + 2 H+ + Nicotinamide adenine dinucleotide - reduced in the cytosol. Erythrose 4-phosphate dehydrogenase (EC 1.2.1.72), no gene assigned.
- 4-Phospho-D-erythronate + Nicotinamide adenine dinucleotide <-> H+ + Nicotinamide adenine dinucleotide - reduced + 2-Oxo-3-hydroxy-4-phosphobutanoate in the cytosol. Erythronate 4-phosphate (4per) dehydrogenase (EC 1.1.1.290), no gene assigned.
- L-Glutamate + 2-Oxo-3-hydroxy-4-phosphobutanoate <-> 2-Oxoglutarate + O-Phospho-4-hydroxy-L-threonine in the cytosol. O-Phospho-4-hydroxy-L-threonine:2-oxoglutarate aminotransferase (EC 2.6.1.52), encoded by WP_047239786.1.
- H2O + O-Phospho-4-hydroxy-L-threonine -> 4-Hydroxy-L-threonine + Phosphate in the cytosol. 4-Hydroxy-L-threonine synthase (EC 4.2.3.1), encoded by WP_083984496.1.
- 4-Hydroxy-L-threonine + ATP -> ADP + H+ + O-Phospho-4-hydroxy-L-threonine in the cytosol. 4-Hydroxy-L-threonine kinase (EC 2.7.1), no gene assigned.
- Oxidized glutathione + H+ + Nicotinamide adenine dinucleotide phosphate - reduced <-> 2 Reduced glutathione + Nicotinamide adenine dinucleotide phosphate in the cytosol. Glutathione oxidoreductase (EC 1.8.1.7), encoded by WP_047240437.1.
- GTP + H2O -> 2-Amino-4-hydroxy-6-(erythro-1,2,3-trihydroxypropyl)dihydropteridine triphosphate + Formate + H+ in the cytosol. GTP cyclohydrolase I (EC 3.5.4.16), encoded by WP_047240905.1.
- 2-Amino-4-hydroxy-6-(erythro-1,2,3-trihydroxypropyl)dihydropteridine triphosphate + H2O -> Dihydroneopterin monophosphate + H+ + Diphosphate in the cytosol. Dihydroneopterin triphosphate pyrophosphatase (EC 3.6.1.67), encoded by WP_047239737.1 or WP_047239968.1 or WP_047240078.1 or WP_083984400.1.
- Dihydroneopterin monophosphate + H2O -> Dihydroneopterin + Phosphate in the cytosol. Dihydroneopterin monophosphate dephosphorylase (EC 3.6.1.-), encoded by WP_047239737.1.
- Dihydroneopterin <-> 6-hydroxymethyl dihydropterin + Glycolaldehyde in the cytosol. Dihydroneopterin aldolase reversible (EC 4.1.2.25), encoded by WP_047240903.1.
- 6-hydroxymethyl dihydropterin + ATP -> 6-hydroxymethyl-dihydropterin pyrophosphate + AMP + H+ in the cytosol. 6-hydroxymethyl-dihydropterin pyrophosphokinase (EC 2.7.6.3), no gene assigned.
- GTP + 3 H2O -> 2,5-Diamino-6-(ribosylamino)-4-(3H)-pyrimidinone 5'-phosphate + Formate + 2 H+ + Diphosphate in the cytosol. GTP cyclohydrolase II (25drapp) (EC 3.5.4.25), no gene assigned.
- 2,5-Diamino-6-(ribosylamino)-4-(3H)-pyrimidinone 5'-phosphate + H+ + H2O -> 5-Amino-6-(5'-phosphoribosylamino)uracil + Ammonium in the cytosol. Diaminohydroxyphosphoribosylaminopryrimidine deaminase (25drapp) (EC 3.5.4.26), encoded by WP_047240286.1.
- 5-Amino-6-(5'-phosphoribosylamino)uracil + H+ + Nicotinamide adenine dinucleotide phosphate - reduced -> 5-Amino-6-(5'-phosphoribitylamino)uracil + Nicotinamide adenine dinucleotide phosphate in the cytosol. 5-amino-6-(5-phosphoribosylamino)uracil reductase (EC 1.1.1.193), no gene assigned.
- 5-Amino-6-(5'-phosphoribitylamino)uracil + H2O -> 4-(1-D-Ribitylamino)-5-aminouracil + Phosphate in the cytosol. Pyrimidine phosphatase (EC 3.1.3.-), no gene assigned.
- ATP + GTP -> AMP + Guanosine 3'-diphosphate 5'-triphosphate + H+ in the cytosol. GTP diphosphokinase (EC 2.7.6.5), encoded by WP_047240332.1 or WP_047240514.1.
- Guanosine 3'-diphosphate 5'-triphosphate + H2O -> GTP + Diphosphate in the cytosol. Guanosine 3'-diphosphate 5'-triphosphate 3'-diphosphatase (EC 3.1.7.2), no gene assigned.
- 4-Amino-5-hydroxymethyl-2-methylpyrimidine + ATP -> 4-Amino-2-methyl-5-phosphomethylpyrimidine + ADP + H+ in the cytosol. Hydroxymethylpyrimidine kinase (ATP) (EC 2.7.1.49), encoded by WP_047240180.1.
- 4-Amino-2-methyl-5-phosphomethylpyrimidine + ATP -> 2-Methyl-4-amino-5-hydroxymethylpyrimidine diphosphate + ADP in the cytosol. Phosphomethylpyrimidine kinase (EC 2.7.4.7), encoded by WP_047240180.1.
- 2-Methyl-4-amino-5-hydroxymethylpyrimidine diphosphate + H2O -> 4-Amino-2-methyl-5-phosphomethylpyrimidine + H+ + Phosphate in the cytosol. 2-Methyl-4-amino-5-hydroxymethylpyrimidine diphosphatase, encoded by WP_083984477.1.
- Chorismate <-> Isochorismate in the cytosol. Isochorismate synthase (EC 5.4.4.2), encoded by WP_047240065.1.
- H2O + Nicotinamide adenine dinucleotide -> AMP + 2 H+ + NMN in the cytosol. NAD diphosphatase (EC 3.6.1.9), encoded by WP_047241314.1 or WP_047241367.1.
- H2O + NMN -> H+ + Nicotinamide + Alpha-D-Ribose 5-phosphate in the cytosol. NMN nucleosidase (EC 3.2.2.14), no gene assigned.
- H2O + Nicotinamide -> Nicotinate + Ammonium in the cytosol. Nicotinamidase (EC 3.5.1.19), encoded by WP_047240788.1.
- ATP + H2O + Nicotinate + 5-Phospho-alpha-D-ribose 1-diphosphate -> ADP + Nicotinate D-ribonucleotide + Phosphate + Diphosphate in the cytosol. Nicotinic acid mononucleotide pyrophosphorylase (EC 6.3.4.21), encoded by WP_083984438.1.
- ATP + Nicotinamide adenine dinucleotide -> ADP + H+ + Nicotinamide adenine dinucleotide phosphate in the cytosol. NAD kinase (EC 2.7.1.23), encoded by WP_047240134.1.
- ATP + Deamino-NAD+ + Ammonium -> AMP + H+ + Nicotinamide adenine dinucleotide + Diphosphate in the cytosol. NAD synthase (nh3) (EC 6.3.1.5), encoded by WP_083984527.1.
- ATP + (R)-Pantothenate -> D-4'-Phosphopantothenate + ADP + H+ in the cytosol. Pantothenate kinase (EC 2.7.1.33), encoded by WP_047241343.1.
- D-4'-Phosphopantothenate + CTP + L-Cysteine -> N-((R)-4-Phosphopantothenoyl)-L-cysteine + CMP + H+ + Diphosphate in the cytosol. Phosphopantothenate-cysteine ligase (EC 6.3.2.5), encoded by WP_083984507.1.
- N-((R)-4-Phosphopantothenoyl)-L-cysteine + H+ -> CO2 + Pantetheine 4'-phosphate in the cytosol. Phosphopantothenoylcysteine decarboxylase (EC 4.1.1.36), encoded by WP_083984507.1.
- ATP + H+ + Pantetheine 4'-phosphate -> Dephospho-CoA + Diphosphate in the cytosol. Pantetheine-phosphate adenylyltransferase (EC 2.7.7.3), encoded by WP_047240087.1.
- ATP + Dephospho-CoA -> ADP + Coenzyme A + H+ in the cytosol. Dephospho-CoA kinase (EC 2.7.1.24), encoded by WP_047241383.1.
- Coproporphyrinogen III + 2 H+ + O2 -> 2 CO2 + 2 H2O + Protoporphyrinogen IX in the cytosol. Coproporphyrinogen oxidase (O2 required) (EC 1.3.3.3), encoded by WP_047240637.1.
- 1.5 O2 + Protoporphyrinogen IX -> 3 H2O + Protoporphyrin in the cytosol. Protoporphyrinogen oxidase (aerobic) (EC 1.3.3.4), encoded by WP_047240948.1.
- Fe2+ + Protoporphyrin -> 2 H+ + Protoheme in the cytosol. Ferrochelatase (EC 4.99.1.1), encoded by WP_047240246.1.
- L-Glutamate 1-semialdehyde <-> 5-Amino-4-oxopentanoate in the cytosol. Glutamate-1-semialdehyde aminotransferase (EC 5.4.3.8), encoded by WP_047240946.1.
- 2 5-Amino-4-oxopentanoate -> H+ + 2 H2O + Porphobilinogen in the cytosol. Porphobilinogen synthase (EC 4.2.1.24), encoded by WP_047240952.1.
- H2O + 4 Porphobilinogen -> Hydroxymethylbilane + 4 Ammonium in the cytosol. Hydroxymethylbilane synthase (EC 4.3.1.8), encoded by WP_047240954.1.
- Hydroxymethylbilane -> H2O + Uroporphyrinogen III in the cytosol. Uroporphyrinogen-III synthase (EC 4.2.1.75), encoded by WP_047240953.1.
- 2 S-Adenosyl-L-methionine + Uroporphyrinogen III -> 2 S-Adenosyl-L-homocysteine + Dihydrosirohydrochlorin + H+ in the cytosol. Uroporphyrinogen methyltransferase (EC 2.1.1.107), encoded by WP_083984513.1.
- Dihydrosirohydrochlorin + Nicotinamide adenine dinucleotide -> H+ + Nicotinamide adenine dinucleotide - reduced + Sirohydrochlorin in the cytosol. Sirohydrochlorin dehydrogenase (NAD) (EC 1.3.1.76), encoded by WP_083984513.1.
- Fe2+ + Sirohydrochlorin -> 3 H+ + Siroheme in the cytosol. Sirohydrochlorin ferrochelatase (EC 4.99.1.4), encoded by WP_083984513.1.
- Dihydrosirohydrochlorin + Nicotinamide adenine dinucleotide -> H+ + Nicotinamide adenine dinucleotide - reduced + Sirohydrochlorin 2 in the cytosol. SHCHD3, encoded by WP_083984513.1.
- 4 H+ + Uroporphyrinogen III -> 4 CO2 + Coproporphyrinogen III in the cytosol. Uroporphyrinogen decarboxylase (uroporphyrinogen III) (EC 4.1.1.37), encoded by WP_047240949.1.
- L-Glutamyl-tRNA(Glu) + H+ + Nicotinamide adenine dinucleotide phosphate - reduced -> L-Glutamate 1-semialdehyde + Nicotinamide adenine dinucleotide phosphate + TRNA (Glu) in the cytosol. Glutamyl-tRNA reductase (EC 1.2.1.70), encoded by WP_047241532.1.
- ATP + L-Glutamate + TRNA (Glu) -> AMP + L-Glutamyl-tRNA(Glu) + Diphosphate in the cytosol. Glutamyl-tRNA synthetase (EC 6.1.1.24), encoded by WP_047239351.1.
- H2O + Pyridoxine 5'-phosphate -> Phosphate + Pyridoxine in the cytosol. Pyridoxine 5-phosphate phosphatase (EC 3.1.3.74), encoded by WP_047241052.1.
- ATP + Pyridoxine -> ADP + H+ + Pyridoxine 5'-phosphate in the cytosol. Pyridoxine kinase (EC 2.7.1.35), no gene assigned.

Genes: WP_083984477.1, WP_083984496.1, WP_047240849.1, WP_083984508.1, WP_047240103.1, WP_047240508.1, WP_047240430.1, WP_047239858.1, WP_047240637.1, WP_047239801.1, WP_047240756.1, WP_047239487.1, WP_047240903.1, WP_047240286.1, WP_047240904.1, WP_047240546.1, WP_047239917.1, WP_047240104.1, WP_047239737.1, WP_047239968.1, WP_047240078.1, WP_083984400.1, WP_047241383.1, WP_047240445.1, WP_047240355.1, WP_047240246.1, WP_083984512.1, WP_047239357.1, WP_047240327.1, WP_047240674.1, WP_047240946.1, WP_047241532.1, WP_047239351.1, WP_047239897.1, WP_047240437.1, WP_047240905.1, WP_047240332.1, WP_047240514.1, WP_047240954.1, WP_047240180.1, WP_047240065.1, WP_047240645.1, WP_047241421.1, WP_047240886.1, WP_047240887.1, WP_047241314.1, WP_047241367.1, WP_047240134.1, WP_083984527.1, WP_083984438.1, WP_047240788.1, WP_047240504.1, WP_047239489.1, WP_047239786.1, WP_047239492.1, WP_047241052.1, WP_047241343.1, WP_047240952.1, WP_083984507.1, WP_047240948.1, WP_047240087.1, WP_047240505.1, WP_047240226.1, WP_047240284.1, WP_047240285.1, WP_083984513.1, WP_047239488.1, WP_083984526.1, WP_083984485.1, WP_047241160.1, WP_083984538.1, WP_047240081.1, WP_047241159.1, WP_047240953.1, WP_047240949.1

Subsystem: Cofactor and Prosthetic Group Biosynthesis